Coenzyme metabolism > tetrapyrrol biosynthesis > heme synthesis and modification
Cyanidioschyzon merolae, MapMan bin assignment (Mercator4 X4, Ensembl Plants 39)

Identifier: 7.12.5
Parent bin: Coenzyme metabolism > tetrapyrrol biosynthesis
Child terms with annotated genes: Coenzyme metabolism > tetrapyrrol biosynthesis > heme synthesis and modification > ferrochelatase (1); Coenzyme metabolism > tetrapyrrol biosynthesis > heme synthesis and modification > heme oxygenase (1)

Coenzyme metabolism > tetrapyrrol biosynthesis > heme synthesis and modification > ferrochelatase (1):
CYME_CMS035C

Coenzyme metabolism > tetrapyrrol biosynthesis > heme synthesis and modification > heme oxygenase (1):
CYME_CMH209C
